Protein biosynthesis > organelle machinery > plastidial ribosome > large ribosomal subunit proteome > component psRPL36
Brassica oleracea, MapMan bin assignment (PLAZA 5.0)

Identifier: 17.7.2.1.31
Parent bin: Protein biosynthesis > organelle machinery > plastidial ribosome > large ribosomal subunit proteome

Genes assigned to this bin (5):
- BolC7t41709H
- BolSC29t60609H
- BolSC29t60528H
- BolSC35t60669H
- BolSC35t60730H
